2-deoxy-D-ribose 1-phosphate degradation in Mariniplasma anaerobium

Class: Carbohydrate degradation. Proteins placed by automatic annotation (unreviewed entries).

Sub-pathway: D-glyceraldehyde 3-phosphate and acetaldehyde from 2-deoxy-alpha-D-ribose 1-phosphate
Step 2 of 2: deoxyribose-phosphate aldolase (EC 4.1.2.4). Genes: deoC (MPAN_008350, A0A7U9TIV6)
  2-deoxy-D-ribose 5-phosphate = D-glyceraldehyde 3-phosphate + acetaldehyde [RHEA:12821]
